Nitrogen metabolism - Corynebacterium glucuronolyticum
KEGG pathway cglu00910
Organism: Corynebacterium glucuronolyticum (Prokaryotes > Bacteria > Actinomycetota > Corynebacterium)
Projected from a reference pathway through KEGG orthologs, so not all of it need apply to this organism.
Class: Metabolism > Energy metabolism

The biological process of the nitrogen cycle is a complex interplay among different microorganisms catalyzing different reactions, where nitrogen is found in various oxidation states ranging from +5 in nitrate to -3 in ammonia. The core nitrogen cycle involves four reduction pathways and two oxidation pathways. Nitrogen fixation is the process of reducing atmospheric molecular nitrogen to ammonia, a biologically useful reduced form incorporated into amino acids and other vital compounds. The ability of fixing atmospheric nitrogen by the nitrogenase enzyme complex is present in restricted prokaryotes (diazotrophs). The other reduction pathways are assimilatory nitrate reduction and dissimilatory nitrate reduction both for conversion to ammonia, and denitrification. Denitrification is a respiration in which nitrate or nitrite is reduced as a terminal electron acceptor under low oxygen or anoxic conditions, producing gaseous nitrogen compounds (N2, NO and N2O) to the atmosphere. The two oxidation pathways are nitrification and anaerobic ammonium oxidation (anammox). Nitrification is the oxidation of ammonia (NH3) with oxygen into nitrite followed by the oxidation of nitrite into nitrate. The first step is performed by ammonia-oxidizing microorganisms (e.g., Nitrosomonas and Nitrosococcus) and the second step by nitrite-oxidizing microorganisms (e.g., Nitrobacter). Anammox is a biochemical process of oxidizing ammonium (NH4+) into dinitrogen gas (N2) using nitrite as an electron acceptor. It occurs in the anammoxosome, a membrane bound compartment inside the cytoplasm, of anammox bacteria (e.g., Planctomycetes).

## Reactions
  Ammonia => L-Glutamine. ATP + L-Glutamate + Ammonia <=> ADP + Orthophosphate + L-Glutamine (R00253, EC 6.3.1.2). Catalysed by glutamine synthetase: I6J20_01410, glnA (I6J20_01510).
  L-Glutamate <=> Ammonia. L-Glutamate + NADP+ + H2O <=> 2-Oxoglutarate + Ammonia + NADPH + H+ (R00248, EC 1.4.1.4). Catalysed by glutamate dehydrogenase (NADP+): gdhA (I6J20_02040).
  CO2 => HCO3-. HCO3- + H+ <=> CO2 + H2O (R10092, EC 4.2.1.1). Catalysed by carbonic anhydrase: I6J20_12080.
